L-isoleucine biosynthesis in Magnetospirillum fulvum

Class: Amino-acid biosynthesis. Proteins placed by automatic annotation (unreviewed entries).

Sub-pathway: 2-oxobutanoate from pyruvate
Step 1 of 3: (R)-citramalate synthase (EC 2.3.3.21). Genes: SAMN04244559_02906 (A0A1H6IYI8)
  pyruvate + acetyl-CoA + H2O = (3R)-citramalate + CoA + H(+) [RHEA:19045]

Sub-pathway: L-isoleucine from 2-oxobutanoate
Step 1 of 4: acetolactate synthase (EC 2.2.1.6). Genes: SAMN04244559_02049 (A0A1H6HRW3), SAMN04244559_02050 (A0A1H6HVG8)
  2 pyruvate + H(+) = (2S)-2-acetolactate + CO2 [RHEA:25249]
Step 2 of 4: ketol-acid reductoisomerase (NADP(+)) (EC 1.1.1.86); ketol-acid reductoisomerase [NAD(P)(+)] (EC 1.1.1.383). Genes: ilvC (SAMN04244559_02796, A0A1H6IS74)
  (2R)-2,3-dihydroxy-3-methylbutanoate + NADP(+) = (2S)-2-acetolactate + NADPH + H(+) [RHEA:22068]
  (2R,3R)-2,3-dihydroxy-3-methylpentanoate + NADP(+) = (S)-2-ethyl-2-hydroxy-3-oxobutanoate + NADPH + H(+) [RHEA:13493]
Step 3 of 4: dihydroxy-acid dehydratase (EC 4.2.1.9). Genes: ilvD (SAMN04244559_00290, A0A1H6GUC7)
  (2R)-2,3-dihydroxy-3-methylbutanoate = 3-methyl-2-oxobutanoate + H2O [RHEA:24809]
  (2R,3R)-2,3-dihydroxy-3-methylpentanoate = (S)-3-methyl-2-oxopentanoate + H2O [RHEA:27694]
Step 4 of 4: branched-chain-amino-acid transaminase (EC 2.6.1.42). Genes: SAMN04244559_01736 (A0A1H6HMP5)
  L-isoleucine + 2-oxoglutarate = (S)-3-methyl-2-oxopentanoate + L-glutamate [RHEA:24801]
  L-valine + 2-oxoglutarate = 3-methyl-2-oxobutanoate + L-glutamate [RHEA:24813]
  L-leucine + 2-oxoglutarate = 4-methyl-2-oxopentanoate + L-glutamate [RHEA:18321]
